AGORA2 Lachnospiraceae nov ERR2221266, a genome-scale metabolic model of Lachnospiraceae nov ERR2221266: subsystems with one or two reactions
Reactions are grouped by the subsystem they have in other AGORA2 strains.

Glutathione metabolism
- L-cysteinylglycine + H2O → L-cysteine + Glycine in the cytoplasm. Alanyl Aminopeptidase (Cys-Gly) (EC 3.4.11.1, 3.4.11.2, 3.4.11.23, 3.4.13.-, 3.4.13.18), encoded by ERR2221266.contigs.RAST.CDS.1764 or ERR2221266.contigs.RAST.CDS.439.
- L-cysteinylglycine + L-glutamate → Reduced glutathione + H2O in the cytoplasm. Gamma-glutamyltransferase (EC 2.3.2.2), no gene assigned.

Beta-alanine metabolism
- L-aspartate + H+ → beta-alanine + CO2 in the cytoplasm. Aspartate 1-Decarboxylase (EC 4.1.1.11, 4.1.1.15), encoded by ERR2221266.contigs.RAST.CDS.431.

Biotin metabolism
- Holocarboxylase (biotin covalent bound to Lys residue of apoC) + ATP + Bicarbonate → ADP + Carboxybiotin-carboxyl-carrier protein + H+ + phosphate in the cytoplasm. biotin-carboxyl-carrier-protein:carbon-dioxide ligase (ADP-forming), encoded by unknown gene and ERR2221266.contigs.RAST.CDS.857 and ERR2221266.contigs.RAST.CDS.855 and ERR2221266.contigs.RAST.CDS.1213.

Benzoate degradation
- 2-Carboxy-2,5-dihydro-5-oxofuran-2-acetate + H+ → 5-Oxo-4,5-dihydrofuran-2-acetate + CO2 in the cytoplasm. 4-carboxymuconolactone decarboxylase (EC 4.1.1.44), encoded by ERR2221266.contigs.RAST.CDS.1805 or ERR2221266.contigs.RAST.CDS.115.

Heme synthesis
- Coproporphyrinogen III + 2 H+ + O2 → 2 CO2 + 2 H2O + Protoporphyrinogen IX in the cytoplasm. Coproporphyrinogen Oxidase (O2 Required) (EC 1.3.3.3), encoded by ERR2221266.contigs.RAST.CDS.1881.

tRNA Charging
- ATP + L-glutamate + tRNA (Glu) → AMP + L-Glutamyl-tRNA(Glu) + Diphosphate in the cytoplasm. Glutamyl-tRNA synthetase (EC 6.1.1.17), encoded by ERR2221266.contigs.RAST.CDS.173.

Tetrahydrobiopterin metabolism
- GTP + H2O → 7,8-dihydroneopterin 3-triphosphate(4-) + Formate + H+ in the cytoplasm. GTP Cyclohydrolase I (EC 3.5.4.16), encoded by ERR2221266.contigs.RAST.CDS.238 or ERR2221266.contigs.RAST.CDS.179.

Oxidative phosphorylation
- H2O + Diphosphate → H+ + 2 phosphate in the cytoplasm. Inorganic Diphosphatase (EC 3.6.1.1), encoded by ERR2221266.contigs.RAST.CDS.1154.

Pentose and glucuronate interconversions
- L-Ribulose 5-phosphate ⇌ D-xylulose 5-phosphate(2-) in the cytoplasm. L-ribulose-phosphate 4-epimerase (EC 5.1.3.4), encoded by ERR2221266.contigs.RAST.CDS.1972.

Nucleotide sugar metabolism
- dTDP-glucose(2-) → dTDP-4-dehydro-6-deoxy-alpha-D-glucose(2-) + H2O in the cytoplasm. DTDPglucose 4, 6-Dehydratase (EC 4.2.1.46), encoded by ERR2221266.contigs.RAST.CDS.2457.

ROS detoxification
- Hydrogen peroxide + Reduced thioredoxin → 2 H2O + Oxidized thioredoxin in the cytoplasm. hydrogen peroxide reductase (thioredoxin) (EC 1.11.1.7), encoded by ERR2221266.contigs.RAST.CDS.1358 or ERR2221266.contigs.RAST.CDS.2024.

Sulfur metabolism
- H+ + NADPH + Oxidized thioredoxin ⇌ NADP+ + Reduced thioredoxin in the cytoplasm. Thioredoxin reductase (EC 1.8.1.9), encoded by ERR2221266.contigs.RAST.CDS.1359.